Organism: Beta vulgaris
Source: MapMan bin assignment (PLAZA 5.0)

Genes assigned to this bin (1):
- EL10Ac8g20456

MapMan bin: Protein homeostasis > ubiquitin-proteasome system > ubiquitin-fold protein deconjugation > RUB deconjugation > COP9 signalosome complex > component CSN4
Identifier: 19.2.3.3.1.4
Parent bin: Protein homeostasis > ubiquitin-proteasome system > ubiquitin-fold protein deconjugation > RUB deconjugation > COP9 signalosome complex
